Pathway: Chloroalkane and chloroalkene degradation - Streptococcus suis D12 (serotype 9)
KEGG pathway ssk00625
Organism: Streptococcus suis D12 (serotype 9) (Prokaryotes > Bacteria > Bacilli > Streptococcus)
Genes are placed on KEGG's reference pathway by orthology. The organism may not use every step.
Class: Metabolism > Xenobiotics biodegradation and metabolism

Reactions
trans-3-Chloro-2-propene-1-ol => trans-3-Chloroallyl aldehyde. trans-3-Chloro-2-propene-1-ol + NAD+ <=> trans-3-Chloroallyl aldehyde + NADH + H+ (R05233, EC 1.1.1.1). Catalysed by acetaldehyde dehydrogenase / alcohol dehydrogenase: SSUD12_0257; alcohol dehydrogenase, propanol-preferring: adhA (SSUD12_0256).
cis-3-Chloro-2-propene-1-ol => cis-3-Chloroallyl aldehyde. cis-3-Chloro-2-propene-1-ol + NAD+ <=> cis-3-Chloroallyl aldehyde + NADH + H+ (R05234, EC 1.1.1.1). Catalysed by acetaldehyde dehydrogenase / alcohol dehydrogenase: SSUD12_0257; alcohol dehydrogenase, propanol-preferring: adhA.

Compounds on the reference map, across all species
CO2; Acetyl-CoA; Glyoxylate; Formate; Formaldehyde; Acetaldehyde; Glycolate; Oxalate; 3-Oxopropanoate; CO; Ethylene glycol; Acetylene; Dichloromethane; Ethylene; Ethylene oxide; trans-1,3-Dichloropropene; cis-1,3-Dichloropropene; trans-3-Chloro-2-propene-1-ol; cis-3-Chloro-2-propene-1-ol; trans-3-Chloroallyl aldehyde; trans-3-Chloroacrylic acid; cis-3-Chloroacrylic acid; 1,2-Dichloroethane; 2-Chloroethanol; Chloroacetaldehyde; Chloroacetic acid; Tetrachloroethene; Trichloroethene; trans-1,2-Dichloroethene; cis-1,2-Dichloroethene; Vinyl chloride; Trichloroethanol; TCE epoxide; Dichloroacetate; Trichloroacetate; Chloral; cis-3-Chloroallyl aldehyde; 1,1,1-Trichloroethane; 1,1-Dichloroethane; Chloroethane; Chloroethylene oxide; 2-Hydroxyethyl-CoM; 2-Chloro-2-hydroxyethyl-CoM

Related pathways
Pyruvate metabolism; Glyoxylate and dicarboxylate metabolism; Methane metabolism
